Organism: Citrullus lanatus subsp. vulgaris cv. Charleston Gray
Source: WatermelonCyc enzyme list, placed on PMN pathways by enzyme name (computationally predicted pathway/genome database)

Reaction steps:
1. acetyl-CoA + 3-methyl-2-oxobutanoate + H2O => (2S)-2-isopropylmalate + coenzyme A + H+ (EC 2.3.3.13)
   enzyme: 2-isopropylmalate synthase, encoded by CLCG05G010890, CLCG10G015360
2. (2S)-2-isopropylmalate <=> 2-isopropylmaleate + H2O (EC 4.2.1.33)
   enzyme: (2S)-2-isopropylmalate hydro-lyase (2-isopropylmaleate-forming), encoded by CLCG01G004210, CLCG09G012580
3. 2-isopropylmaleate + H2O <=> (2R,3S)-3-isopropylmalate (EC 4.2.1.33)
   enzyme: 3-isopropylmalate dehydratase, encoded by CLCG01G004210, CLCG09G012580
4. (2R,3S)-3-isopropylmalate + NAD+ => (2S)-2-isopropyl-3-oxosuccinate + NADH + H+ (EC 1.1.1.85)
   enzyme: 3-isopropylmalate dehydrogenase, encoded by CLCG07G012340
5. H+ + (2S)-2-isopropyl-3-oxosuccinate => 4-methyl-2-oxopentanoate + CO2 (spontaneous)
6. L-glutamate + 4-methyl-2-oxopentanoate <=> L-leucine + 2-oxoglutarate (EC 2.6.1.6, 2.6.1.42)
   enzyme: leucine transaminase, encoded by CLCG01G017900, CLCG02G016020, CLCG08G016800

Genes (8): CLCG05G010890, CLCG10G015360, CLCG01G004210, CLCG09G012580, CLCG07G012340, CLCG01G017900, CLCG02G016020, CLCG08G016800

The pathway described above is: L-leucine biosynthesis

Identifier: LEUSYN-PWY
Pathway class: L-leucine Biosynthesis
Part of: superpathway of branched chain amino acid biosynthesis
Linked pathways: 3-methyl-2-oxobutanoate -> L-valine biosynthesis
Evidence in the reference record: experimental

Summary (from the reference record of this pathway):
All three branched-chain amino acids, leucine, isoleucine and valine, are essential amino acids, which human and animals must obtain from their diet. The biosynthesis pathways in plants are largely inferred from microbial pathways. Valine and leucine are both derived from pyruvate. Their biosynthesis shares the same initial steps. On the other hand, isoleucine is derived from threonine. However, the isoleucine biosynthesis pathway is almost parallel to valine biosynthesis, except for its first step which involves a threonine deaminase. These two pathways share four common enzymes, each enzyme has dual substrate specificity. Many steps in the branched-chain amino acid biosynthesis pathways are commercially significant targets for herbicides. They include threonine deaminase, acetolactate synthase, and ketol-acid reductoisomerase. This pathway occurs in plastids.
